Fatty acid beta-oxidation in Virgibacillus necropolis

Class: Lipid metabolism. Proteins placed by automatic annotation (unreviewed entries).

Member: 3-hydroxyacyl-CoA dehydrogenase (EC 1.1.1.35). Genes: CFK40_07270 (A0A221MB22)
  a (3S)-3-hydroxyacyl-CoA + NAD(+) = a 3-oxoacyl-CoA + NADH + H(+) [RHEA:22432]
